cutin biosynthesis

Organism: Zea mays P39
Source: MaizeGDB_E2P2_P39 E2P2 pathway table (computationally predicted pathway/genome database)

Identifier: PWY-321
Synonyms: cutin monomer biosynthesis
Pathway class: Epidermal Structures; Fatty Acid and Lipid Biosynthesis
Evidence in the reference record: experimental
References: PMID 18440267, 11493698, 17868380, 16404574

Summary (from the reference record of this pathway):
Above-ground epidermal surfaces of vascular plants are covered by a lipophilic layer known as the cuticle. The cuticle functions as a barrier to control the movement of gas, water and solute, as well as plant pathogens. Plant cuticles are composed of cutin and cuticular wax. Cutin is a polymer comprised of cutin monomers that are attached to each other by an ester linkage. Cutin monomers include C16 and C18 fatty acids and their derivatives, and glycerol. Among the fatty acid derivatives, ω-hydroxy-, polyhydroxy-, and epoxy-fatty acids are typical cutin monomers. α,ω-dicarboxylic acids are signatures of suberin (see suberin monomers biosynthesis), and are generally found in trace level in cutin. However, they count for more than 50% of cutin monomers in Arabidopsis. Among the enzymes characterized for the pathway, the Arabidopsis CYP86A8 and CYP94C1 both catalyze ω:-hydroxylation of fatty acids. However they displayed distinct substrate specificities. While, CYP86A8 was capable hydroxylate palmitate and stearate, but not expoxy fatty acids[PMID 11493698], CYP94C1 more effectively metabolized the latter[PMID 17868380]. A CYP P450 activity detected in soybean also had preference towards fatty acid epoxides.

Reaction steps:
1. oleoyl-CoA + H2O => H+ + oleate + coenzyme A (EC 3.1.2.2; RXN-9666)
   enzyme: palmitoyl-CoA hydrolase, encoded by Zm00040ab109980, Zm00040ab155430, Zm00040ab288890, Zm00040ab457280
2. oleate + dioxygen + a reduced [NADPH-hemoprotein reductase] => 18-hydroxyoleate + an oxidized [NADPH-hemoprotein reductase] + H2O (EC 1.14.14.80; RXN-16400)
   no enzyme is linked to this step in the database
3. 18-hydroxyoleate + NADP+ => 18-oxo-oleate + NADPH + H+ (EC 1.1.1; RXN-16416)
   no enzyme is linked to this step in the database
4. 18-oxo-oleate + NADP+ + H2O => α,ω-9Z-octadecenedioate + NADPH + 2 H+ (EC 1.2.1; RXN-16417)
   no enzyme is linked to this step in the database
5. a hydroperoxy-fatty-acyl-[lipid] + oleate => 9,10-epoxystearate + a hydroxy-fatty-acyl-[lipid] (EC 1.11.2.3; RXN-9804)
   no enzyme is linked to this step in the database
   follows step 1
6. 9,10-epoxystearate + dioxygen + a reduced [NADPH-hemoprotein reductase] => 9,10-epoxy-18-hydroxystearate + H2O + an oxidized [NADPH-hemoprotein reductase] (EC 1.14.14.80; RXN-9805)
   no enzyme is linked to this step in the database
7. a hydroperoxy-fatty-acyl-[lipid] + 18-hydroxyoleate => 9,10-epoxy-18-hydroxystearate + a hydroxy-fatty-acyl-[lipid] (EC 1.11.2.3; RXN-1064)
   enzyme: plant seed peroxygenase, encoded by Zm00040ab009680, Zm00040ab009720, Zm00040ab030700, Zm00040ab058390, Zm00040ab203120, Zm00040ab270700, Zm00040ab270710, Zm00040ab298990, Zm00040ab395360, Zm00040ab395370, Zm00040ab454040
   follows step 2
8. 9,10-epoxy-18-hydroxystearate + H2O => 9,10,18-trihydroxystearate (EC 3.3.2; RXN-1065)
   no enzyme is linked to this step in the database
   follows step 6
9. 9,10-epoxystearate + H2O => (9R,10S)-dihydroxystearate (EC 3.3.2; RXN-9806)
   no enzyme is linked to this step in the database
   follows step 5
10. (9R,10S)-dihydroxystearate + dioxygen + a reduced [NADPH-hemoprotein reductase] => 9,10,18-trihydroxystearate + H2O + an oxidized [NADPH-hemoprotein reductase] (EC 1.14.14.80; RXN-9807)
   no enzyme is linked to this step in the database
11. palmitoyl-CoA + H2O => H+ + palmitate + coenzyme A (EC 3.1.2.2; PALMITOYL-COA-HYDROLASE-RXN)
   no enzyme is linked to this step in the database
12. palmitate + dioxygen + a reduced [NADPH-hemoprotein reductase] => 16-hydroxypalmitate + an oxidized [NADPH-hemoprotein reductase] + H2O (EC 1.14.14.80; RXN-16398)
   no enzyme is linked to this step in the database
13. 16-hydroxypalmitate + NADP+ => H+ + 16-oxo-palmitate + NADPH (EC 1.1.1; RXN-9802)
   no enzyme is linked to this step in the database
14. 16-oxo-palmitate + NADP+ + H2O => 2 H+ + hexadecanedioate + NADPH (EC 1.2.1; RXN-9803)
   no enzyme is linked to this step in the database
15. 16-hydroxypalmitate + coenzyme A + ATP => 16-hydroxypalmitoyl-CoA + diphosphate + AMP (EC 6.2.1.3; RXN-16389)
   enzyme: long-chain-fatty-acid--CoA ligase, encoded by Zm00040ab088810, Zm00040ab100310, Zm00040ab126440, Zm00040ab138740, Zm00040ab162630, Zm00040ab166990, Zm00040ab167120, Zm00040ab168400, Zm00040ab209280, Zm00040ab210070, Zm00040ab214550, Zm00040ab215690, Zm00040ab215700, Zm00040ab278930, Zm00040ab291210, Zm00040ab388960, Zm00040ab400490, Zm00040ab430440, Zm00040ab433810, Zm00040ab444200, Zm00040ab462170
   follows step 12
16. 16-hydroxypalmitoyl-CoA + NADPH + dioxygen + H+ => 10,16-dihydroxypalmitoyl-CoA + NADP+ + H2O (EC 1.14.13; RXN-1062)
   no enzyme is linked to this step in the database

Genes (36): Zm00040ab109980, Zm00040ab155430, Zm00040ab288890, Zm00040ab457280, Zm00040ab009680, Zm00040ab009720, Zm00040ab030700, Zm00040ab058390, Zm00040ab203120, Zm00040ab270700, Zm00040ab270710, Zm00040ab298990, Zm00040ab395360, Zm00040ab395370, Zm00040ab454040, Zm00040ab088810, Zm00040ab100310, Zm00040ab126440, Zm00040ab138740, Zm00040ab162630, Zm00040ab166990, Zm00040ab167120, Zm00040ab168400, Zm00040ab209280, Zm00040ab210070, Zm00040ab214550, Zm00040ab215690, Zm00040ab215700, Zm00040ab278930, Zm00040ab291210, Zm00040ab388960, Zm00040ab400490, Zm00040ab430440, Zm00040ab433810, Zm00040ab444200, Zm00040ab462170
